Xylene degradation - Paenibacillus swuensis
KEGG pathway pswu00622
Organism: Paenibacillus swuensis (Prokaryotes > Bacteria > Bacilli > Paenibacillus)
The steps and any description are KEGG's general ones. This genome's genes are matched to them by orthology.
Only part of this genome's gene assignments is listed here.
Class: Metabolism > Xenobiotics biodegradation and metabolism

## Reactions
- 4-Hydroxy-2-oxopentanoate => Pyruvate + Acetaldehyde. Acetaldehyde + Pyruvate <=> 4-Hydroxy-2-oxopentanoate (R00750, EC 4.1.3.39). Catalysed by 4-hydroxy 2-oxovalerate aldolase: SY83_12875.
